# beta-Lactam resistance - Thioalkalivibrio sulfidiphilus
KEGG pathway tgr01501
Organism: Thioalkalivibrio sulfidiphilus (Prokaryotes > Bacteria > other Gammaproteobacteria > Thioalkalivibrio)
Genes are placed on KEGG's reference pathway by orthology. The organism may not use every step.
Class: Human Diseases > Drug resistance: antimicrobial

The beta-lactam antibiotics are the most widely used group of antibiotics, which exert their effect by interfering with the structural crosslinking of peptidoglycans in bacterial cell walls. Over the past decades, a rapid increase in the number of beta-lactam-resistant clinical isolates is observed. Bacterial resistance to beta-lactam antibiotics can be achieved by any of the following strategies: producing inactivating enzymes called beta-lactamases, altering the beta-lactam targets of penicillin-binding proteins (PBPs), reducing transport of beta-lactams into the periplasmic space via changes in porins, and using the mechanisms for exclusion of beta-lactams by way of efflux pumps. Resistance may result from intrinsic properties of organisms, through gene mutations, and through plasmid- and transposon-specified genes.

Interactions and regulation (reference wiring, genes placed by orthology):
- Key: -> activation, -| inhibition, => induced expression, =| repressed expression, --- binding, -+- dissociation, ..> indirect effect, -/- lost interaction, ... state change.
- beta-Lactam antibiotics -| Tgr7_3022 [mrcA]; Tgr7_2711 [mrdA]; Tgr7_0763 [ftsI]; the complex of Tgr7_0304 [acrB] group (Tgr7_0304 [acrB], Tgr7_0704 [acrB], Tgr7_1129 [acrB], Tgr7_1611 [acrB], Tgr7_1732 [acrB], Tgr7_1742 [acrB]) + Tgr7_0303 [acrA] group (Tgr7_0303 [acrA], Tgr7_0703 [acrA], Tgr7_1128 [acrA], Tgr7_1610 [acrA], Tgr7_1731 [acrA], Tgr7_1741 [acrA]) + Tgr7_0483 [tolC]/Tgr7_1733 [tolC]
- beta-Lactam antibiotics -> Tgr7_0110 [ampG] (indirect effect)
- Tgr7_0110 [ampG] -> Tgr7_1754 [nagZ] (indirect effect)

Genes:
- Tgr7_0110: major facilitator superfamily MFS_1 [K08218]
- Tgr7_1754: beta-N-acetylhexosaminidase [K01207; EC 3.2.1.52]
- Tgr7_0303: efflux transporter, RND family, MFP subunit [K03585]
- Tgr7_0703: efflux transporter, RND family, MFP subunit [K03585]
- Tgr7_1128: efflux transporter, RND family, MFP subunit [K03585]
- Tgr7_1610: efflux transporter, RND family, MFP subunit [K03585]
- Tgr7_1731: efflux transporter, RND family, MFP subunit [K03585]
- Tgr7_1741: efflux transporter, RND family, MFP subunit [K03585]
- Tgr7_0304: acriflavin resistance protein [K18138]
- Tgr7_0704: acriflavin resistance protein [K18138]
- Tgr7_1129: acriflavin resistance protein [K18138]
- Tgr7_1611: acriflavin resistance protein [K18138]
- Tgr7_1732: acriflavin resistance protein [K18138]
- Tgr7_1742: acriflavin resistance protein [K18138]
- Tgr7_0483: type I secretion outer membrane protein, TolC [K12340]
- Tgr7_1733: outer membrane efflux protein [K12340]
- Tgr7_3022: Peptidoglycan glycosyltransferase [K05366; EC 2.4.99.28, 3.4.16.4]
- Tgr7_2711: Peptidoglycan glycosyltransferase [K05515; EC 3.4.16.4]
- Tgr7_0763: Peptidoglycan glycosyltransferase [K03587; EC 3.4.16.4]
